Path2Models BMID000000141088: Benzoate degradation
Organism: Caenorhabditis briggsae
3 reactions and 8 genes.
The model assigns no subsystems; reactions are grouped by the KEGG pathway of their KEGG reaction, so a group may be only a fragment of its pathway. Arrows are two-way because the pipeline did not curate directions.

1. (S)-3-Hydroxybutanoyl-CoA hydro-lyase (MNXR1863_i), EC 4.2.1.-, 4.2.1.116, 4.2.1.17, 4.2.1.55
   H2O + crotonoyl-CoA(4-) <-> (S)-3-hydroxybutanoyl-CoA(4-)  (intracellular)
   Genes: CBG10003 or CBG12562
   KEGG R03026

2. (S)-3-Hydroxybutanoyl-CoA:NADP+ oxidoreductase (MNXR5688_i), EC 1.1.1.157, 1.1.1.35
   H(+) + acetoacetyl-CoA(4-) + NADPH <-> (S)-3-hydroxybutanoyl-CoA(4-) + NADP(+)  (intracellular)
   Genes: CBG03387 or CBG03388 or CBG10094 or CBG16139
   KEGG R01976

3. Acetyl-CoA:acetyl-CoA C-acetyltransferase (MNXR341_i), EC 2.3.1.16, 2.3.1.9
   CoA + acetoacetyl-CoA(4-) <-> 2 acetyl-CoA(4-)  (intracellular)
   Genes: CBG24740 or CBG24741
   KEGG R00238

Genes: CBG10003, CBG12562, CBG24740, CBG24741, CBG03387, CBG03388, CBG10094, CBG16139